A KEGG organism pathway
Organism: Theobroma cacao (cacao) (Eukaryotes > Plants > Eudicots > Mallow family)
Derived from the reference map by orthology, which does not show that the pathway is active here.

Genes:
  ABCA1 (18598879): ABC transporter A family member 1 [K05643]
  ABCB28 (18605489): ABC transporter B family member 28 [K05657]
  LOC18586192 (18586192): ABC transporter B family member 20 [K05658; EC 7.6.2.2]
  LOC18588519 (18588519): putative ABC transporter B family member 8 [K05658; EC 7.6.2.2]
  LOC18591582 (18591582): ABC transporter B family member 13 [K05658; EC 7.6.2.2]
  LOC18593660 (18593660): putative multidrug resistance protein [K05658; EC 7.6.2.2]
  LOC18596276 (18596276): ABC transporter B family member 19 [K05658; EC 7.6.2.2]
  ABCB9 (18596576): ABC transporter B family member 9 [K05658; EC 7.6.2.2]
  ABCB1 (18598024): ABC transporter B family member 1 [K05658; EC 7.6.2.2]
  LOC18601382 (18601382): ABC transporter B family member 15 [K05658; EC 7.6.2.2]
  LOC18601485 (18601485): ABC transporter B family member 19 [K05658; EC 7.6.2.2]
  LOC18603781 (18603781): ABC transporter B family member 4 [K05658; EC 7.6.2.2]
  ABCB2 (18606786): ABC transporter B family member 2 [K05658; EC 7.6.2.2]
  LOC18608417 (18608417): ABC transporter B family member 19 [K05658; EC 7.6.2.2]
  LOC18609620 (18609620): ABC transporter B family member 15 [K05658; EC 7.6.2.2]
  LOC18613803 (18613803): ABC transporter B family member 4 [K05658; EC 7.6.2.2]
  LOC18613804 (18613804): ABC transporter B family member 21 [K05658; EC 7.6.2.2]
  ABCB25 (18591113): ABC transporter B family member 25, mitochondrial [K05662]
  ABCC13 (18595437): ABC transporter C family member 13 [K05674]
  ABCD1 (18611577): ABC transporter D family member 1 [K25819; EC 7.6.2.4]
  108663049: ABC transporter G family member 25-like [K05681]
  18586284: ABC transporter G family member 6 [K05681]
  ABCG13 (18589878): ABC transporter G family member 13 [K05681]
  18589880: ABC transporter G family member 15 [K05681]
  ABCG23 (18589985): ABC transporter G family member 23 [K05681]
  18592562: ABC transporter G family member 22 [K05681]
  18592956: ABC transporter G family member 25 [K05681]
  ABCG26 (18593238): ABC transporter G family member 26 [K05681]
  ABCG9 (18593866): ABC transporter G family member 9 [K05681]
  ABCG10 (18594152): ABC transporter G family member 10 [K05681]
  18597847: ABC transporter G family member 20 [K05681]
  18598463: ABC transporter G family member 22 [K05681]
  18604383: ABC transporter G family member 17 [K05681]
  ABCG11 (18604500): ABC transporter G family member 11 [K05681]
  ABCG8 (18605658): ABC transporter G family member 8 [K05681]
  ABCG14 (18606904): ABC transporter G family member 14 [K05681]
  18608258: ABC transporter G family member 11 [K05681]
  ABCG7 (18609741): ABC transporter G family member 7 [K05681]
  ABCG21 (18610566): ABC transporter G family member 21 [K05681]
  18611404: ABC transporter G family member 6 [K05681]
  18611528: ABC transporter G family member 11 [K05681]
  ABCG5 (18611889): ABC transporter G family member 5 [K05681]
  18612032: ABC transporter G family member 10 [K05681]
  LOC18586698 (18586698): pleiotropic drug resistance protein 2 [K08711]
  ABCG32 (18588667): ABC transporter G family member 32 [K08711]
  ABCG38 (18588674): ABC transporter G family member 38 [K08711]
  LOC18588958 (18588958): pleiotropic drug resistance protein 1 [K08711]
  LOC18588959 (18588959): pleiotropic drug resistance protein 1 [K08711]
  LOC18588962 (18588962): pleiotropic drug resistance protein 1 [K08711]
  LOC18590376 (18590376): pleiotropic drug resistance protein 2 [K08711]
  ABCG31 (18590502): ABC transporter G family member 31 [K08711]
  LOC18595543 (18595543): ABC transporter G family member 39 [K08711]
  LOC18595810 (18595810): pleiotropic drug resistance protein 1 [K08711]
  LOC18596012 (18596012): ABC transporter G family member 35 [K08711]
  LOC18596014 (18596014): ABC transporter G family member 29 [K08711]
  LOC18598186 (18598186): ABC transporter G family member 39 [K08711]
  LOC18600627 (18600627): pleiotropic drug resistance protein 3 [K08711]
  LOC18603755 (18603755): pleiotropic drug resistance protein 3 [K08711]
  LOC18603757 (18603757): pleiotropic drug resistance protein 3 [K08711]
  LOC18613787 (18613787): pleiotropic drug resistance protein 3 [K08711]
  LOC18613789 (18613789): pleiotropic drug resistance protein 3 [K08711]

Name of this pathway: ABC transporters - Theobroma cacao (cacao)
KEGG pathway tcc02010
Class: Environmental Information Processing > Membrane transport

The ATP-binding cassette (ABC) transporters form one of the largest known protein families, and are widespread in bacteria, archaea, and eukaryotes. They couple ATP hydrolysis to active transport of a wide variety of substrates such as ions, sugars, lipids, sterols, peptides, proteins, and drugs. The structure of a prokaryotic ABC transporter usually consists of three components; typically two integral membrane proteins each having six transmembrane segments, two peripheral proteins that bind and hydrolyze ATP, and a periplasmic (or lipoprotein) substrate-binding protein. Many of the genes for the three components form operons as in fact observed in many bacterial and archaeal genomes. On the other hand, in a typical eukaryotic ABC transporter, the membrane spanning protein and the ATP-binding protein are fused, forming a multi-domain protein with the membrane-spanning domain (MSD) and the nucleotide-binding domain (NBD).
